Organism: Myroides marinus. Proteins placed by automatic annotation (unreviewed entries).

Member: dTDP-4-dehydrorhamnose 3,5-epimerase (EC 5.1.3.13). Genes: AV926_08825 (A0A161U6W7)
  dTDP-4-dehydro-6-deoxy-alpha-D-glucose = dTDP-4-dehydro-beta-L-rhamnose [RHEA:16969]
Member: dTDP-4-dehydrorhamnose reductase (EC 1.1.1.133). Genes: AV926_08830 (A0A163ZAF0)
  dTDP-beta-L-rhamnose + NADP(+) = dTDP-4-dehydro-beta-L-rhamnose + NADPH + H(+) [RHEA:21796]

Pathway: dTDP-L-rhamnose biosynthesis (carbohydrate biosynthesis) in Myroides marinus.
